Methylamine degradation in Roseivivax isoporae LMG 25204

Class: One-carbon metabolism. Proteins placed by automatic annotation (unreviewed entries).

Other members. Genes: RISW2_20530 (X7F3P0)
